GDP-alpha-D-mannose biosynthesis in Microbacterium aerolatum

Class: Nucleotide-sugar biosynthesis. Proteins placed by automatic annotation (unreviewed entries).

Other members. Genes: MAE01_28670 (A0A511ALG3)
